Aminoacyl-tRNA biosynthesis - Nibribacter ruber
KEGG pathway nib00970
Organism: Nibribacter ruber (Prokaryotes > Bacteria > Bacteroidota > Nibribacter)
Projected from a reference pathway through KEGG orthologs, so not all of it need apply to this organism.
Class: Genetic Information Processing > Translation

Reactions
  L-Tyrosine => L-Tyrosyl-tRNA(Tyr). ATP + L-Tyrosine + tRNA(Tyr) <=> AMP + Diphosphate + L-Tyrosyl-tRNA(Tyr) (R02918, EC 6.1.1.1). Catalysed by tyrosyl-tRNA synthetase: GU926_02265.
  L-Alanine => L-Alanyl-tRNA. ATP + L-Alanine + tRNA(Ala) <=> AMP + Diphosphate + L-Alanyl-tRNA (R03038, EC 6.1.1.7). Catalysed by alanyl-tRNA synthetase: alaS (GU926_02710).
  L-Arginine => L-Arginyl-tRNA(Arg). ATP + L-Arginine + tRNA(Arg) <=> AMP + Diphosphate + L-Arginyl-tRNA(Arg) (R03646, EC 6.1.1.19). Catalysed by arginyl-tRNA synthetase: GU926_06295.
  L-Asparagine => L-Asparaginyl-tRNA(Asn). ATP + L-Asparagine + tRNA(Asn) <=> AMP + Diphosphate + L-Asparaginyl-tRNA(Asn) (R03648, EC 6.1.1.22). Catalysed by asparaginyl-tRNA synthetase: GU926_10540, asnS (GU926_13745).
  L-Asparaginyl-tRNA(Asn) => L-Aspartyl-tRNA(Asn). L-Asparaginyl-tRNA(Asn) + L-Glutamate + Orthophosphate + ADP <=> L-Aspartyl-tRNA(Asn) + L-Glutamine + ATP + H2O (R04212, EC 6.3.5.6). Catalysed by aspartyl-tRNA(Asn)/glutamyl-tRNA(Gln) amidotransferase subunit A: gatA (GU926_09670); aspartyl-tRNA(Asn)/glutamyl-tRNA(Gln) amidotransferase subunit B: gatB (GU926_02705); aspartyl-tRNA(Asn)/glutamyl-tRNA(Gln) amidotransferase subunit C: gatC (GU926_07190).
  L-Cysteine => L-Cysteinyl-tRNA(Cys). ATP + L-Cysteine + tRNA(Cys) <=> AMP + Diphosphate + L-Cysteinyl-tRNA(Cys) (R03650, EC 6.1.1.16). Catalysed by cysteinyl-tRNA synthetase: GU926_09655.
  Glutaminyl-tRNA => L-Glutamyl-tRNA(Gln). Glutaminyl-tRNA + L-Glutamate + Orthophosphate + ADP <=> L-Glutamyl-tRNA(Gln) + L-Glutamine + ATP + H2O (R03905, EC 6.3.5.7). Catalysed by aspartyl-tRNA(Asn)/glutamyl-tRNA(Gln) amidotransferase subunit A: gatA; aspartyl-tRNA(Asn)/glutamyl-tRNA(Gln) amidotransferase subunit B: gatB; aspartyl-tRNA(Asn)/glutamyl-tRNA(Gln) amidotransferase subunit C: gatC.
  Glycine => Glycyl-tRNA(Gly). ATP + Glycine + tRNA(Gly) <=> AMP + Diphosphate + Glycyl-tRNA(Gly) (R03654, EC 6.1.1.14). Catalysed by glycyl-tRNA synthetase: GU926_12225.
  L-Histidine => L-Histidyl-tRNA(His). ATP + L-Histidine + tRNA(His) <=> AMP + Diphosphate + L-Histidyl-tRNA(His) (R03655, EC 6.1.1.21). Catalysed by histidyl-tRNA synthetase: GU926_01245.
  L-Isoleucine => L-Isoleucyl-tRNA(Ile). ATP + L-Isoleucine + tRNA(Ile) <=> AMP + Diphosphate + L-Isoleucyl-tRNA(Ile) (R03656, EC 6.1.1.5). Catalysed by isoleucyl-tRNA synthetase: GU926_12240.
  L-Leucine => L-Leucyl-tRNA. ATP + L-Leucine + tRNA(Leu) <=> AMP + Diphosphate + L-Leucyl-tRNA (R03657, EC 6.1.1.4). Catalysed by leucyl-tRNA synthetase: GU926_02845.
  L-Lysine => L-Lysyl-tRNA. ATP + L-Lysine + tRNA(Lys) <=> AMP + Diphosphate + L-Lysyl-tRNA (R03658, EC 6.1.1.6). Catalysed by lysyl-tRNA synthetase, class II: lysS (GU926_07060).
  L-Methionine => L-Methionyl-tRNA. ATP + L-Methionine + tRNA(Met) <=> AMP + Diphosphate + L-Methionyl-tRNA (R03659, EC 6.1.1.10). Catalysed by methionyl-tRNA synthetase: metG (GU926_08635).
  L-Methionyl-tRNA + 10-Formyltetrahydrofolate <=> Tetrahydrofolate + N-Formylmethionyl-tRNA (R03940, EC 2.1.2.9). Catalysed by methionyl-tRNA formyltransferase: GU926_05970.
  L-Phenylalanine => L-Phenylalanyl-tRNA(Phe). ATP + L-Phenylalanine + tRNA(Phe) <=> AMP + Diphosphate + L-Phenylalanyl-tRNA(Phe) (R03660, EC 6.1.1.20). Catalysed by phenylalanyl-tRNA synthetase alpha chain: pheS (GU926_14335); phenylalanyl-tRNA synthetase beta chain: GU926_09005.
  L-Proline => L-Prolyl-tRNA(Pro). ATP + L-Proline + tRNA(Pro) <=> AMP + Diphosphate + L-Prolyl-tRNA(Pro) (R03661, EC 6.1.1.15). Catalysed by prolyl-tRNA synthetase: GU926_10320.
  L-Serine => L-Seryl-tRNA(Ser). ATP + L-Serine + tRNA(Ser) <=> AMP + Diphosphate + L-Seryl-tRNA(Ser) (R03662, EC 6.1.1.11). Catalysed by seryl-tRNA synthetase: serS (GU926_07760).
  L-Threonine => L-Threonyl-tRNA(Thr). ATP + L-Threonine + tRNA(Thr) <=> AMP + Diphosphate + L-Threonyl-tRNA(Thr) (R03663, EC 6.1.1.3). Catalysed by threonyl-tRNA synthetase: thrS (GU926_02175).
  L-Tryptophan => L-Tryptophanyl-tRNA(Trp). ATP + L-Tryptophan + tRNA(Trp) <=> AMP + Diphosphate + L-Tryptophanyl-tRNA(Trp) (R03664, EC 6.1.1.2). Catalysed by tryptophanyl-tRNA synthetase: trpS (GU926_04315).
  L-Valine => L-Valyl-tRNA(Val). ATP + L-Valine + tRNA(Val) <=> AMP + Diphosphate + L-Valyl-tRNA(Val) (R03665, EC 6.1.1.9). Catalysed by valyl-tRNA synthetase: GU926_16165.
  L-Aspartate => L-Aspartyl-tRNA(Asp). tRNA(Asp) + L-Aspartate + ATP <=> L-Aspartyl-tRNA(Asp) + Diphosphate + AMP (R05577, EC 6.1.1.12). Catalysed by aspartyl-tRNA synthetase: aspS (GU926_09500).
  L-Glutamate => L-Glutamyl-tRNA(Glu). tRNA(Glu) + L-Glutamate + ATP <=> L-Glutamyl-tRNA(Glu) + Diphosphate + AMP (R05578, EC 6.1.1.17). Catalysed by glutamyl-tRNA synthetase: GU926_12490.
  L-Serine => L-Seryl-tRNA(Sec). ATP + L-Serine + tRNA(Sec) <=> AMP + Diphosphate + L-Seryl-tRNA(Sec) (R08218, EC 6.1.1.11). Catalysed by seryl-tRNA synthetase: serS.

Other genes on the map
  GU926_08445: tRNA-Ala [K14218]
  GU926_06355: tRNA-Ala [K14218]
  GU926_09775: tRNA-Ala [K14218]
  GU926_09830: tRNA-Ala [K14218]
  GU926_04195: tRNA-Arg [K14219]
  GU926_05150: tRNA-Arg [K14219]
  GU926_14450: tRNA-Arg [K14219]
  GU926_08100: tRNA-Arg [K14219]
  GU926_14325: tRNA-Asn [K14220]
  GU926_03075: tRNA-Asp [K14221]
  GU926_03085: tRNA-Asp [K14221]
  GU926_01370: tRNA-Cys [K14222]
  GU926_08585: tRNA-Gln [K14223]
  GU926_00635: tRNA-Glu [K14224]
  GU926_00655: tRNA-Glu [K14224]
  GU926_14670: tRNA-Gly [K14225]
  GU926_15240: tRNA-Gly [K14225]
  GU926_09900: tRNA-His [K14226]
  GU926_06360: tRNA-Ile [K14227]
  GU926_09780: tRNA-Ile [K14227]
  GU926_09835: tRNA-Ile [K14227]
  GU926_14675: tRNA-Leu [K14228]
  GU926_06395: tRNA-Leu [K14228]
  GU926_04800: tRNA-Leu [K14228]
  GU926_05505: tRNA-Leu [K14228]
  GU926_16495: tRNA-Leu [K14228]
  GU926_05865: tRNA-Lys [K14229]
  GU926_05870: tRNA-Lys [K14229]
  GU926_02205: tRNA-Met [K14230]
  GU926_04990: tRNA-Ile [K14230]
  GU926_11360: tRNA-Met [K14230]
  GU926_12670: tRNA-Phe [K14231]
  GU926_04200: tRNA-Pro [K14232]
  GU926_12885: tRNA-Pro [K14232]
  GU926_06895: tRNA-Ser [K14233]
  GU926_04205: tRNA-Ser [K14233]
  GU926_03980: tRNA-Ser [K14233]
  GU926_02565: tRNA-Thr [K14234]
  GU926_15245: tRNA-Thr [K14234]
  GU926_15255: tRNA-Trp [K14235]
  GU926_15235: tRNA-Tyr [K14236]
  GU926_12950: tRNA-Val [K14237]
